A KEGG organism pathway
Organism: Pseudomonas benzopyrenica (Prokaryotes > Bacteria > other Gammaproteobacteria > Pseudomonas)
Projected from a reference pathway through KEGG orthologs, so not all of it need apply to this organism.
Only part of this genome's gene assignments is listed here.

## Reactions
* 3-Hydroxyanthranilate => Cinnavalininate. 2 3-Hydroxyanthranilate + 4 Oxygen <=> Cinnavalininate + 2 Superoxide + 2 Hydrogen peroxide + 2 H+ (R02670, EC 1.11.1.21, 1.11.1.6). Catalysed by catalase: V6W80_08500, katE (V6W80_22925); catalase-peroxidase: katG (V6W80_18245).
* Indole-3-acetaldehyde => Indole-3-acetate. Indole-3-acetaldehyde + NAD+ + H2O <=> Indole-3-acetate + NADH + H+ (R02678, EC 1.2.1.3). Catalysed by aldehyde dehydrogenase (NAD+): V6W80_12930.
* (Indol-3-yl)acetamide => Indole-3-acetate. (Indol-3-yl)acetamide + H2O <=> Indole-3-acetate + Ammonia (R03096, EC 3.5.1.4). Catalysed by amidase: V6W80_13200, V6W80_13670.
* 3-Hydroxykynurenamine => 4,8-Dihydroxyquinoline. 3-Hydroxykynurenamine + Oxygen <=> 4,8-Dihydroxyquinoline + Ammonia + Hydrogen peroxide (R04907, EC 1.4.3.4). Catalysed by monoamine oxidase: V6W80_03450.
* 2-Oxoadipate => Glutaryl-CoA. 2-Oxoadipate + CoA + NAD+ <=> Glutaryl-CoA + CO2 + NADH + H+ (R01933, EC 1.2.1.-). Catalysed by 2-oxoglutarate dehydrogenase E2 component (dihydrolipoamide succinyltransferase): odhB (V6W80_07045).
* Crotonoyl-CoA => (S)-3-Hydroxybutanoyl-CoA. (S)-3-Hydroxybutanoyl-CoA <=> Crotonoyl-CoA + H2O (R03026, EC 4.2.1.17). Catalysed by 3-hydroxyacyl-CoA dehydrogenase / enoyl-CoA hydratase / 3-hydroxybutyryl-CoA epimerase / enoyl-CoA isomerase: fadB (V6W80_18180).
* (S)-3-Hydroxybutanoyl-CoA => Acetoacetyl-CoA. (S)-3-Hydroxybutanoyl-CoA + NAD+ <=> Acetoacetyl-CoA + NADH + H+ (R01975, EC 1.1.1.35). Catalysed by 3-hydroxyacyl-CoA dehydrogenase / enoyl-CoA hydratase / 3-hydroxybutyryl-CoA epimerase / enoyl-CoA isomerase: fadB.
* 5-Hydroxykynurenamine => 4,6-Dihydroxyquinoline. 5-Hydroxykynurenamine + H2O + Oxygen <=> 4,6-Dihydroxyquinoline + Ammonia + Hydrogen peroxide + H2O (R04908, EC 1.4.3.4). Catalysed by monoamine oxidase: V6W80_03450.
* Serotonin => 5-Hydroxyindoleacetaldehyde. Serotonin + H2O + Oxygen <=> 5-Hydroxyindoleacetaldehyde + Ammonia + Hydrogen peroxide (R02908, EC 1.4.3.4). Catalysed by monoamine oxidase: V6W80_03450.
* 5-Hydroxyindoleacetaldehyde => 5-Hydroxyindoleacetate. 5-Hydroxyindoleacetaldehyde + NAD+ + H2O <=> 5-Hydroxyindoleacetate + H+ + NADH (R04903, EC 1.2.1.3). Catalysed by aldehyde dehydrogenase (NAD+): V6W80_12930.
* Tryptamine => Indole-3-acetaldehyde. Tryptamine + H2O + Oxygen <=> Indole-3-acetaldehyde + Ammonia + Hydrogen peroxide (R02173, EC 1.4.3.4). Catalysed by monoamine oxidase: V6W80_03450.

This pathway is Tryptophan metabolism - Pseudomonas benzopyrenica.
KEGG pathway pben00380
Class: Metabolism > Amino acid metabolism
